Organism: Gossypium hirsutum
Source: MapMan bin assignment (PLAZA 5.0)

Genes assigned to this bin (24):
Gohir.A01G076800, Gohir.A13G139500, Gohir.D04G056200, Gohir.A12G274700, Gohir.A04G020200, Gohir.D12G275400, Gohir.A13G091100, Gohir.A11G279000, Gohir.A05G306400, Gohir.D13G144400, Gohir.D13G101600, Gohir.D11G289800, Gohir.A06G146800, Gohir.D01G064300, Gohir.D05G306400, Gohir.D10G028400, Gohir.A09G073600, Gohir.A05G357800, Gohir.A10G028000, Gohir.D05G366300, Gohir.D07G067900, Gohir.D09G073300, Gohir.A07G063200, Gohir.D06G152600

MapMan bin: Solute transport > carrier-mediated transport > DMT superfamily > NST-TPT group > phosphometabolite transporter (TPT/PPT/GPT/XPT)
Identifier: 24.2.1.1.1
Parent bin: Solute transport > carrier-mediated transport > DMT superfamily > NST-TPT group
